Flavobacterium_frigidarium_A3_bc50__testmultiplegenomes.RAST.fbamodel (TheMEMOLab/SalmonMicrobialGenomeAtlas_SMGA): Reactions with no subsystem (part 1 of 3)
Organism: Flavobacterium frigidarium
266 reactions and 203 genes.

1. NADH dehydrogenase (menaquinone-8 & 0 protons) (rxn08971_c0), EC 1.6.5.3
   NADH + H+ + Menaquinone 8 → NAD + Menaquinol 8  (cytosol_0)
   Genes: Flavobacterium_frigidarium_A3_bc50__testmultiplegenomes.RAST.CDS.1819 or Flavobacterium_frigidarium_A3_bc50__testmultiplegenomes.RAST.CDS.2569

2. Malate dehydrogenase (menaquinone 8 as acceptor) (rxn08901_c0), EC 1.1.99.16
   L-Malate + Menaquinone 8 → Oxaloacetate + Menaquinol 8  (cytosol_0)
   Genes: Flavobacterium_frigidarium_A3_bc50__testmultiplegenomes.RAST.CDS.2442

3. D glucose 6 phosphate aldose ketose isomerase (rxn00558_c0), EC 5.3.1.9
   D-glucose-6-phosphate ⇌ D-fructose-6-phosphate  (cytosol_0)
   Genes: Flavobacterium_frigidarium_A3_bc50__testmultiplegenomes.RAST.CDS.3333 or Flavobacterium_frigidarium_A3_bc50__testmultiplegenomes.RAST.CDS.87

4. D mannose 6 phosphate aldose ketose isomerase (rxn00559_c0), EC 5.3.1.8
   D-mannose-6-phosphate ⇌ D-fructose-6-phosphate  (cytosol_0)
   Genes: Flavobacterium_frigidarium_A3_bc50__testmultiplegenomes.RAST.CDS.804

5. 3-Hydroxy-2-methylpropanoate:NAD+ oxidoreductase (rxn01480_c0), EC 1.1.1.31
   NAD + 3-Hydroxyisobutyrate ⇌ NADH + H+ + 3-Oxo-2-methylpropanoate  (cytosol_0)
   Genes: Flavobacterium_frigidarium_A3_bc50__testmultiplegenomes.RAST.CDS.2245 or Flavobacterium_frigidarium_A3_bc50__testmultiplegenomes.RAST.CDS.2773

6. Dihydrolipoamide:NAD+ oxidoreductase (rxn01241_c0), EC 1.8.1.4
   NAD + Dihydrolipoamide ⇌ NADH + H+ + Lipoamide  (cytosol_0)
   Genes: Flavobacterium_frigidarium_A3_bc50__testmultiplegenomes.RAST.CDS.1283 or Flavobacterium_frigidarium_A3_bc50__testmultiplegenomes.RAST.CDS.2519

7. protein dithiol NADP plus oxidoreductase (rxn06526_c0), EC 1.8.1.8
   NADP + Protein dithiol ⇌ NADPH + H+ + Protein disulfide  (cytosol_0)
   Genes: Flavobacterium_frigidarium_A3_bc50__testmultiplegenomes.RAST.CDS.1288

8. palmitoyl-lipoteichoic acid synthesis (n=24), linked, glucose substituted (rxn10298_c0), EC 2.4.1.52
   24 UDP-glucose + Palmitoyllipoteichoic acid (n=24), linked, unsubstituted ⇌ 24 UDP + Palmitoyllipoteichoic acid (n=24), linked, glucose substituted  (cytosol_0)
   Genes: Flavobacterium_frigidarium_A3_bc50__testmultiplegenomes.RAST.CDS.2447

9. FACOAL160(ISO) (rxn05250_c0), EC 6.2.1.3
   ATP + CoA + fa6 → PPi + AMP + fa6coa  (cytosol_0)
   Genes: Flavobacterium_frigidarium_A3_bc50__testmultiplegenomes.RAST.CDS.1155

10. isohexadecanoyl-1-acylglycerol-3-phosphate O-acyltransferase (rxn10219_c0), EC 2.3.1.51
   fa6coa + 1-isohexadecanoyl-sn-glycerol 3-phosphate → CoA + H+ + 1,2-diisohexadecanoyl-sn-glycerol 3-phosphate  (cytosol_0)
   Genes: Flavobacterium_frigidarium_A3_bc50__testmultiplegenomes.RAST.CDS.3146

11. isohexadecanoyl-phosphatidate cytidylyltransferase (rxn10225_c0), EC 2.7.7.41
   CTP + 1,2-diisohexadecanoyl-sn-glycerol 3-phosphate → PPi + H+ + CDP-1,2-diisohexadecanoylglycerol  (cytosol_0)
   Genes: Flavobacterium_frigidarium_A3_bc50__testmultiplegenomes.RAST.CDS.2414

12. isohexadecanoyl-CDPdiacylglycerol-serine O-phosphatidyltransferase (rxn10231_c0), EC 2.7.8.8
   L-Serine + CDP-1,2-diisohexadecanoylglycerol → CMP + 2 H+ + Diisohexadecanoylphosphatidylserine  (cytosol_0)
   Genes: Flavobacterium_frigidarium_A3_bc50__testmultiplegenomes.RAST.CDS.784

13. isohexadecanoyl-phosphatidylserine decarboxylase (rxn10237_c0), EC 4.1.1.65
   2 H+ + Diisohexadecanoylphosphatidylserine → CO2 + Diisohexadecanoylphosphatidylethanolamine  (cytosol_0)
   Genes: Flavobacterium_frigidarium_A3_bc50__testmultiplegenomes.RAST.CDS.2415

14. Acyl carrier protein acetyltransferase (rxn05457_c0)
   CoA + Myristoyl-ACP ⇌ Myristoyl-CoA + ACP  (cytosol_0)
   Genes: Flavobacterium_frigidarium_A3_bc50__testmultiplegenomes.RAST.CDS.2959

15. myristoyl-1-acylglycerol-3-phosphate O-acyltransferase (rxn10212_c0), EC 2.3.1.51
   H+ + Myristoyl-CoA + 1-tetradecanoyl-sn-glycerol 3-phosphate → CoA + 1,2-ditetradecanoyl-sn-glycerol 3-phosphate  (cytosol_0)
   Genes: Flavobacterium_frigidarium_A3_bc50__testmultiplegenomes.RAST.CDS.3146

16. CDP-diacylglycerol synthetase (n-C14:0) (rxn08307_c0), EC 2.7.7.41
   CTP + 1,2-ditetradecanoyl-sn-glycerol 3-phosphate → PPi + H+ + CDP-1,2-ditetradecanoylglycerol  (cytosol_0)
   Genes: Flavobacterium_frigidarium_A3_bc50__testmultiplegenomes.RAST.CDS.2414

17. Phosphatidylserine syntase (n-C14:0) (rxn09206_c0), EC 2.7.8.8
   L-Serine + CDP-1,2-ditetradecanoylglycerol → CMP + 2 H+ + phosphatidylserine ditetradecanoyl  (cytosol_0)
   Genes: Flavobacterium_frigidarium_A3_bc50__testmultiplegenomes.RAST.CDS.784

18. Phosphatidylserine decarboxylase (n-C14:0) (rxn09198_c0), EC 4.1.1.65
   2 H+ + phosphatidylserine ditetradecanoyl → CO2 + phosphatidylethanolamine ditetradecanoyl  (cytosol_0)
   Genes: Flavobacterium_frigidarium_A3_bc50__testmultiplegenomes.RAST.CDS.2415

19. stearyl-ACP:[acyl-carrier-protein] transferase (rxn05459_c0), EC 2.3.1.3
   CoA + H+ + Octodecanoyl-ACP ⇌ strcoa + ACP  (cytosol_0)
   Genes: Flavobacterium_frigidarium_A3_bc50__testmultiplegenomes.RAST.CDS.2959

20. stearoyl-1-acylglycerol-3-phosphate O-acyltransferase (rxn10213_c0), EC 2.3.1.51
   H+ + strcoa + 1-octadecanoyl-sn-glycerol 3-phosphate → CoA + 1,2-dioctadecanoyl-sn-glycerol 3-phosphate  (cytosol_0)
   Genes: Flavobacterium_frigidarium_A3_bc50__testmultiplegenomes.RAST.CDS.3146

21. Phospholipase A1 (phosphatidate, n-C18:0) (periplasm) (rxn09128_c0), EC 3.1.1.32
   H2O + 1,2-dioctadecanoyl-sn-glycerol 3-phosphate ⇌ H+ + ocdca + 2-octadecanoyl-sn-glycerol 3-phosphate  (cytosol_0)
   Genes: Flavobacterium_frigidarium_A3_bc50__testmultiplegenomes.RAST.CDS.2391

22. Lysophospholipase L2 (2-acylglycerophosphotidate, n-C18:0) (rxn08822_c0), EC 3.1.1.5
   H2O + 2-octadecanoyl-sn-glycerol 3-phosphate ⇌ 2 H+ + Glycerol-3-phosphate + ocdca  (cytosol_0)
   Genes: Flavobacterium_frigidarium_A3_bc50__testmultiplegenomes.RAST.CDS.2232

23. Lysophospholipase L2 (2-acylglycerophosphotidate, n-C12:0) (rxn08817_c0), EC 3.1.1.5
   H2O + 2-dodecanoyl-sn-glycerol 3-phosphate ⇌ 2 H+ + Glycerol-3-phosphate + ddca  (cytosol_0)
   Genes: Flavobacterium_frigidarium_A3_bc50__testmultiplegenomes.RAST.CDS.2232

24. Lysophospholipase L1 (2-acylglycerophosphotidate, n-C12:0) (periplasm) (rxn08796_c0), EC 3.1.1.5
   H2O + 1-dodecanoyl-sn-glycerol 3-phosphate ⇌ H+ + Glycerol-3-phosphate + ddca  (cytosol_0)
   Genes: Flavobacterium_frigidarium_A3_bc50__testmultiplegenomes.RAST.CDS.2232

25. Lysophospholipase L2 (2-acylglycerophosphotidate, n-C18:1) (rxn08823_c0), EC 3.1.1.5
   H2O + 2-octadec-11-enoyl-sn-glycerol 3-phosphate ⇌ 2 H+ + Glycerol-3-phosphate + octadecenoate  (cytosol_0)
   Genes: Flavobacterium_frigidarium_A3_bc50__testmultiplegenomes.RAST.CDS.2232

26. Lysophospholipase L1 (2-acylglycerophosphotidate, n-C18:1) (periplasm) (rxn08802_c0), EC 3.1.1.5
   H2O + 1-octadec-11-enoyl-sn-glycerol 3-phosphate ⇌ 2 H+ + Glycerol-3-phosphate + octadecenoate  (cytosol_0)
   Genes: Flavobacterium_frigidarium_A3_bc50__testmultiplegenomes.RAST.CDS.2232

27. Lysophospholipase L1 (2-acylglycerophosphotidate, n-C16:0) (periplasm) (rxn08799_c0), EC 3.1.1.5
   H2O + 1-hexadecanoyl-sn-glycerol 3-phosphate ⇌ 2 H+ + Glycerol-3-phosphate + Palmitate  (cytosol_0)
   Genes: Flavobacterium_frigidarium_A3_bc50__testmultiplegenomes.RAST.CDS.2232

28. Lysophospholipase L1 (2-acylglycerophosphotidate, n-C18:0) (periplasm) (rxn08801_c0), EC 3.1.1.5
   H2O + 1-octadecanoyl-sn-glycerol 3-phosphate ⇌ H+ + Glycerol-3-phosphate + ocdca  (cytosol_0)
   Genes: Flavobacterium_frigidarium_A3_bc50__testmultiplegenomes.RAST.CDS.2232

29. Lysophospholipase L2 (2-acylglycerophosphotidate, n-C16:1) (rxn08821_c0), EC 3.1.1.5
   H2O + 2-hexadec-9-enoyl-sn-glycerol 3-phosphate ⇌ 2 H+ + Glycerol-3-phosphate + hexadecenoate  (cytosol_0)
   Genes: Flavobacterium_frigidarium_A3_bc50__testmultiplegenomes.RAST.CDS.2232

30. glycerol-3-phosphate acyltransferase (C12:0) (rxn08546_c0), EC 2.3.1.15
   Glycerol-3-phosphate + Dodecanoyl-ACP → ACP + 1-dodecanoyl-sn-glycerol 3-phosphate  (cytosol_0)
   Genes: Flavobacterium_frigidarium_A3_bc50__testmultiplegenomes.RAST.CDS.3320 or Flavobacterium_frigidarium_A3_bc50__testmultiplegenomes.RAST.CDS.1931

31. acyl-[acyl-carrier-protein] synthetase  (n-C16:1) (rxn08017_c0), EC 6.2.1.20
   ATP + ACP + hexadecenoate → PPi + AMP + 2 H+ + Hexadecenoyl-ACP  (cytosol_0)
   Genes: Flavobacterium_frigidarium_A3_bc50__testmultiplegenomes.RAST.CDS.3320 or Flavobacterium_frigidarium_A3_bc50__testmultiplegenomes.RAST.CDS.1931

32. 1-hexadec-7-enoyl-sn-glycerol 3-phosphate O-acyltransferase (n-C16:1) (rxn08087_c0), EC 2.3.1.51
   H+ + Hexadecenoyl-ACP + 1-hexadec-9-enoyl-sn-glycerol 3-phosphate → ACP + 1,2-dihexadec-9-enoyl-sn-glycerol 3-phosphate  (cytosol_0)
   Genes: Flavobacterium_frigidarium_A3_bc50__testmultiplegenomes.RAST.CDS.3146

33. laurate acyl carrier protein ligase (rxn08020_c0), EC 6.2.1.20
   ATP + ddca + ACP → PPi + AMP + H+ + Dodecanoyl-ACP  (cytosol_0)
   Genes: Flavobacterium_frigidarium_A3_bc50__testmultiplegenomes.RAST.CDS.3320 or Flavobacterium_frigidarium_A3_bc50__testmultiplegenomes.RAST.CDS.1931

34. 1-tetradecanoyl-sn-glycerol 3-phosphate O-acyltransferase (n-C12:0) (rxn08083_c0), EC 2.3.1.51
   H+ + Dodecanoyl-ACP + 1-dodecanoyl-sn-glycerol 3-phosphate → ACP + 1,2-didodecanoyl-sn-glycerol 3-phosphate  (cytosol_0)
   Genes: Flavobacterium_frigidarium_A3_bc50__testmultiplegenomes.RAST.CDS.3146

35. acyl-[acyl-carrier-protein] synthetase  (n-C14:1) (rxn08015_c0), EC 6.2.1.20
   ATP + ACP + tetradecenoate → PPi + AMP + 2 H+ + Tetradecenoyl-ACP  (cytosol_0)
   Genes: Flavobacterium_frigidarium_A3_bc50__testmultiplegenomes.RAST.CDS.1931 or Flavobacterium_frigidarium_A3_bc50__testmultiplegenomes.RAST.CDS.3320

36. 1-tetradec-7-enoyl-sn-glycerol 3-phosphate O-acyltransferase (n-C14:1) (rxn08085_c0), EC 2.3.1.51
   H+ + Tetradecenoyl-ACP + 1-tetradec-7-enoyl-sn-glycerol 3-phosphate → ACP + 1,2-ditetradec-7-enoyl-sn-glycerol 3-phosphate  (cytosol_0)
   Genes: Flavobacterium_frigidarium_A3_bc50__testmultiplegenomes.RAST.CDS.3146

37. GramNegativeBiomass auto biomass (bio1)
   0.0250106 Peptidoglycan polymer (n subunits) + 40.1102 ATP + 0.00280616 Mn2+ + 0.200831 L-Asparagine + 0.00280616 2-Demethylmenaquinone 8 + 0.00280616 Zn2+ + 0.246697 L-Arginine + 0.0841036 CTP + 0.00280616 Cl- + 0.0908319 UTP + 0.0210866 dATP + 0.00280616 Pyridoxal phosphate + 0.0311453 phosphatidylethanolamine dioctadecanoyl + 0.211073 L-Threonine + 0.00280616 S-Adenosyl-L-methionine + 0.0250106 Bactoprenyl diphosphate + 0.00280616 K+ + 0.00280616 Spermidine + 0.0761465 L-Cysteine + 0.200831 L-Aspartate + 0.00280616 Heme + 0.00280616 CoA + 0.0250106 core oligosaccharide lipid A + 0.179456 L-Serine + 0.352233 L-Valine + 0.00280616 Ca2+ + 0.00280616 TPP + 0.0472019 L-Tryptophan + 0.154519 L-Phenylalanine + 0.00280616 Menaquinone 8 + 0.00280616 fe3 + 0.00280616 NADP + 0.0792636 L-Histidine + 0.219088 L-Glutamine + 0.0311453 Stearoylcardiolipin (B. subtilis) + 0.127801 L-Methionine + 0.375389 L-Leucine + 0.241799 L-Isoleucine + 0.00280616 Fe2+ + 0.00280616 Siroheme + 0.00280616 Cu2+ + 0.00280616 5-Methyltetrahydrofolate + RNA transcription + 0.00280616 BIOT + 0.00280616 GSH + 0.00280616 FAD + 0.00280616 UDP-N-acetylglucosamine + 0.427934 L-Alanine + 0.00280616 Co2+ + 0.0311453 Phosphatidylglycerol dioctadecanoyl + 0.00280616 10-Formyltetrahydrofolate + 0.135407 GTP + 0.00280616 FMN + 0.184355 L-Proline + 0.00280616 ACP + Protein biosynthesis + 35.5403 H2O + 0.00280616 Ubiquinone-8 + 0.285438 L-Lysine + 0.00280616 Tetrahydrofolate + 0.0109599 dCTP + 0.0210866 TTP + 0.00280616 Putrescine + 0.0109599 dGTP + 0.00280616 Sulfate + 0.00280616 Mg + 0.00280616 Calomide + 0.219088 L-Glutamate + 0.120677 L-Tyrosine + DNA replication + 0.50987 Glycine + 0.00280616 NAD + 0.00280616 Riboflavin → 0.00280616 Dimethylbenzimidazole + 0.00280616 apo-ACP + 0.00280616 Cobinamide + 0.484611 PPi + 40 H+ + 40 ADP + 0.0250106 Peptidoglycan polymer (n-1 subunits) + 39.9972 Phosphate + Biomass  (cytosol_0)

38. Peptidoglycan subunit synthesis (rxn10199_c0)
   Undecaprenyl-diphospho-N-acetylmuramoyl--N-acetylglucosamine-L-ala-D-glu-meso-2-6-diaminopimeloyl-D-ala-D-ala + Peptidoglycan polymer (n-1 subunits) → Peptidoglycan polymer (n subunits) + Bactoprenyl diphosphate  (cytosol_0)
   Genes: unknown gene

39. CDP-diacylglycerol synthetase (n-C14:1) (rxn08308_c0), EC 2.7.7.41
   CTP + 1,2-ditetradec-7-enoyl-sn-glycerol 3-phosphate → PPi + H+ + CDP-1,2-ditetradec-7-enoylglycerol  (cytosol_0)
   Genes: Flavobacterium_frigidarium_A3_bc50__testmultiplegenomes.RAST.CDS.2414

40. Phosphatidylserine syntase (n-C14:1) (rxn09207_c0), EC 2.7.8.8
   L-Serine + CDP-1,2-ditetradec-7-enoylglycerol → CMP + 2 H+ + phosphatidylserine ditetradec-7-enoyl  (cytosol_0)
   Genes: Flavobacterium_frigidarium_A3_bc50__testmultiplegenomes.RAST.CDS.784

41. Phosphatidylserine decarboxylase (n-C14:1) (rxn09199_c0), EC 4.1.1.65
   2 H+ + phosphatidylserine ditetradec-7-enoyl → CO2 + phosphatidylethanolamine ditetradec-7-enoyl  (cytosol_0)
   Genes: Flavobacterium_frigidarium_A3_bc50__testmultiplegenomes.RAST.CDS.2415

42. glycerol-3-phosphate acyltransferase (C14:1) (rxn08548_c0), EC 2.3.1.15
   2 H+ + Glycerol-3-phosphate + Tetradecenoyl-ACP → ACP + 1-tetradec-7-enoyl-sn-glycerol 3-phosphate  (cytosol_0)
   Genes: Flavobacterium_frigidarium_A3_bc50__testmultiplegenomes.RAST.CDS.3320 or Flavobacterium_frigidarium_A3_bc50__testmultiplegenomes.RAST.CDS.1931

43. Lysophospholipase L1 (2-acylglycerophosphotidate, n-C14:1) (periplasm) (rxn08798_c0), EC 3.1.1.5
   H2O + 1-tetradec-7-enoyl-sn-glycerol 3-phosphate → 2 H+ + Glycerol-3-phosphate + tetradecenoate  (cytosol_0)
   Genes: Flavobacterium_frigidarium_A3_bc50__testmultiplegenomes.RAST.CDS.2232

44. Lysophospholipase L2 (2-acylglycerophosphotidate, n-C16:0) (rxn08820_c0), EC 3.1.1.5
   H2O + 2-hexadecanoyl-sn-glycerol 3-phosphate ⇌ 2 H+ + Glycerol-3-phosphate + Palmitate  (cytosol_0)
   Genes: Flavobacterium_frigidarium_A3_bc50__testmultiplegenomes.RAST.CDS.2232

45. Lysophospholipase L2 (2-acylglycerophosphotidate, n-C14:0) (rxn08818_c0), EC 3.1.1.5
   H2O + 2-tetradecanoyl-sn-glycerol 3-phosphate ⇌ 2 H+ + Glycerol-3-phosphate + Myristic acid  (cytosol_0)
   Genes: Flavobacterium_frigidarium_A3_bc50__testmultiplegenomes.RAST.CDS.2232

46. Glycerophosphodiester phosphodiesterase (Glycerophosphoserine) (rxn08668_c0), EC 3.1.4.46
   H2O + Glycerophosphoserine ⇌ L-Serine + H+ + Glycerol-3-phosphate  (cytosol_0)
   Genes: Flavobacterium_frigidarium_A3_bc50__testmultiplegenomes.RAST.CDS.2647 or Flavobacterium_frigidarium_A3_bc50__testmultiplegenomes.RAST.CDS.2820 or Flavobacterium_frigidarium_A3_bc50__testmultiplegenomes.RAST.CDS.866 or Flavobacterium_frigidarium_A3_bc50__testmultiplegenomes.RAST.CDS.535

47. isotetradecanoyl-CDPdiacylglycerol-serine O-phosphatidyltransferase (rxn10228_c0), EC 2.7.8.8
   L-Serine + CDP-1,2-diisotetradecanoylglycerol → CMP + 2 H+ + Diisotetradecanoylphosphatidylserine  (cytosol_0)
   Genes: Flavobacterium_frigidarium_A3_bc50__testmultiplegenomes.RAST.CDS.784

48. isotetradecanoyl-phosphatidylserine decarboxylase (rxn10234_c0), EC 4.1.1.65
   2 H+ + Diisotetradecanoylphosphatidylserine → CO2 + Diisotetradecanoylphosphatidylethanolamine  (cytosol_0)
   Genes: Flavobacterium_frigidarium_A3_bc50__testmultiplegenomes.RAST.CDS.2415

49. L-Serine hydro-lyase (adding homocysteine) (rxn00953_c0), EC 4.2.1.22
   L-Serine + Homocysteine ⇌ H2O + Cystathionine  (cytosol_0)
   Genes: Flavobacterium_frigidarium_A3_bc50__testmultiplegenomes.RAST.CDS.2384 or Flavobacterium_frigidarium_A3_bc50__testmultiplegenomes.RAST.CDS.2802

50. Phosphatidylserine syntase (n-C16:1) (rxn09209_c0), EC 2.7.8.8
   L-Serine + CDP-1,2-dihexadec-9-enoylglycerol → CMP + 2 H+ + phosphatidylserine dihexadec-9-enoyl  (cytosol_0)
   Genes: Flavobacterium_frigidarium_A3_bc50__testmultiplegenomes.RAST.CDS.784

51. Phosphatidylserine decarboxylase (n-C16:1) (rxn09201_c0), EC 4.1.1.65
   2 H+ + phosphatidylserine dihexadec-9-enoyl → CO2 + phosphatidylethanolamine dihexadec-9enoyl  (cytosol_0)
   Genes: Flavobacterium_frigidarium_A3_bc50__testmultiplegenomes.RAST.CDS.2415

52. anteisopentadecanoyl-CDPdiacylglycerol-serine O-phosphatidyltransferase (rxn10230_c0), EC 2.7.8.8
   L-Serine + CDP-1,2-dianteisopentadecanoylglycerol → CMP + 2 H+ + Dianteisopentadecanoylphosphatidylserine  (cytosol_0)
   Genes: Flavobacterium_frigidarium_A3_bc50__testmultiplegenomes.RAST.CDS.784

53. anteisopentadecanoyl-phosphatidylserine decarboxylase (rxn10236_c0), EC 4.1.1.65
   2 H+ + Dianteisopentadecanoylphosphatidylserine → CO2 + Dianteisopentadecanoylphosphatidylethanolamine  (cytosol_0)
   Genes: Flavobacterium_frigidarium_A3_bc50__testmultiplegenomes.RAST.CDS.2415

54. anteisoheptadecanoyl-CDPdiacylglycerol-serine O-phosphatidyltransferase (rxn10227_c0), EC 2.7.8.8
   L-Serine + CDP-1,2-dianteisoheptadecanoylglycerol → CMP + 2 H+ + Dianteisoheptadecanoylphosphatidylserine  (cytosol_0)
   Genes: Flavobacterium_frigidarium_A3_bc50__testmultiplegenomes.RAST.CDS.784

55. anteisoheptadecanoyl-phosphatidylserine decarboxylase (rxn10233_c0), EC 4.1.1.65
   2 H+ + Dianteisoheptadecanoylphosphatidylserine → CO2 + Dianteisoheptadecanoylphosphatidylethanolamine  (cytosol_0)
   Genes: Flavobacterium_frigidarium_A3_bc50__testmultiplegenomes.RAST.CDS.2415

56. Phosphatidylserine syntase (n-C18:0) (rxn09210_c0), EC 2.7.8.8
   L-Serine + CDP-1,2-dioctadecanoylglycerol → CMP + 2 H+ + phosphatidylserine dioctadecanoyl  (cytosol_0)
   Genes: Flavobacterium_frigidarium_A3_bc50__testmultiplegenomes.RAST.CDS.784

57. Phosphatidylserine decarboxylase (n-C18:0) (rxn09202_c0), EC 4.1.1.65
   2 H+ + phosphatidylserine dioctadecanoyl → CO2 + phosphatidylethanolamine dioctadecanoyl  (cytosol_0)
   Genes: Flavobacterium_frigidarium_A3_bc50__testmultiplegenomes.RAST.CDS.2415

58. Phosphatidylserine syntase (n-C12:0) (rxn09205_c0), EC 2.7.8.8
   L-Serine + CDP-1,2-didodecanoylglycerol → CMP + 2 H+ + phosphatidylserine didodecanoyl  (cytosol_0)
   Genes: Flavobacterium_frigidarium_A3_bc50__testmultiplegenomes.RAST.CDS.784

59. Phosphatidylserine decarboxylase (n-C12:0) (rxn09197_c0), EC 4.1.1.65
   2 H+ + phosphatidylserine didodecanoyl → CO2 + phosphatidylethanolamine didodecanoyl  (cytosol_0)
   Genes: Flavobacterium_frigidarium_A3_bc50__testmultiplegenomes.RAST.CDS.2415

60. isopentadecanoyl-CDPdiacylglycerol-serine O-phosphatidyltransferase (rxn10229_c0), EC 2.7.8.8
   L-Serine + CDP-1,2-diisopentadecanoylglycerol → CMP + 2 H+ + Diisopentadecanoylphosphatidylserine  (cytosol_0)
   Genes: Flavobacterium_frigidarium_A3_bc50__testmultiplegenomes.RAST.CDS.784

61. isopentadecanoyl-phosphatidylserine decarboxylase (rxn10235_c0), EC 4.1.1.65
   2 H+ + Diisopentadecanoylphosphatidylserine → CO2 + Diisopentadecanoylphosphatidylethanolamine  (cytosol_0)
   Genes: Flavobacterium_frigidarium_A3_bc50__testmultiplegenomes.RAST.CDS.2415

62. isoheptadecanoyl-CDPdiacylglycerol-serine O-phosphatidyltransferase (rxn10226_c0), EC 2.7.8.8
   L-Serine + CDP-1,2-diisoheptadecanoylglycerol → CMP + 2 H+ + Diisoheptadecanoylphosphatidylserine  (cytosol_0)
   Genes: Flavobacterium_frigidarium_A3_bc50__testmultiplegenomes.RAST.CDS.784

63. isoheptadecanoyl-phosphatidylserine decarboxylase (rxn10232_c0), EC 4.1.1.65
   2 H+ + Diisoheptadecanoylphosphatidylserine → CO2 + Diisoheptadecanoylphosphatidylethanolamine  (cytosol_0)
   Genes: Flavobacterium_frigidarium_A3_bc50__testmultiplegenomes.RAST.CDS.2415

64. Phosphatidylserine syntase (n-C18:1) (rxn09211_c0), EC 2.7.8.8
   L-Serine + CDP-1,2-dioctadec-11-enoylglycerol → CMP + 2 H+ + phosphatidylserine dioctadec-11-enoyl  (cytosol_0)
   Genes: Flavobacterium_frigidarium_A3_bc50__testmultiplegenomes.RAST.CDS.784

65. Phosphatidylserine decarboxylase (n-C18:1) (rxn09203_c0), EC 4.1.1.65
   2 H+ + phosphatidylserine dioctadec-11-enoyl → CO2 + phosphatidylethanolamine dioctadec-11-enoyl  (cytosol_0)
   Genes: Flavobacterium_frigidarium_A3_bc50__testmultiplegenomes.RAST.CDS.2415

66. Phosphatidylserine syntase (n-C16:0) (rxn09208_c0), EC 2.7.8.8
   L-Serine + CDP-1,2-dihexadecanoylglycerol → CMP + 2 H+ + phosphatidylserine dihexadecanoyl  (cytosol_0)
   Genes: Flavobacterium_frigidarium_A3_bc50__testmultiplegenomes.RAST.CDS.784

67. Phosphatidylserine decarboxylase (n-C16:0) (rxn09200_c0), EC 4.1.1.65
   2 H+ + phosphatidylserine dihexadecanoyl → CO2 + phosphatidylethanolamine dihexadecanoyl  (cytosol_0)
   Genes: Flavobacterium_frigidarium_A3_bc50__testmultiplegenomes.RAST.CDS.2415

68. glycerol-3-phosphate acyltransferase (C16:0) (rxn08549_c0), EC 2.3.1.15
   2 H+ + Glycerol-3-phosphate + Palmitoyl-ACP → ACP + 1-hexadecanoyl-sn-glycerol 3-phosphate  (cytosol_0)
   Genes: Flavobacterium_frigidarium_A3_bc50__testmultiplegenomes.RAST.CDS.1931 or Flavobacterium_frigidarium_A3_bc50__testmultiplegenomes.RAST.CDS.3320

69. 1-hexadecanoyl-sn-glycerol 3-phosphate O-acyltransferase (n-C16:0) (rxn08086_c0), EC 2.3.1.51
   H+ + Palmitoyl-ACP + 1-hexadecanoyl-sn-glycerol 3-phosphate → ACP + 1,2-dihexadecanoyl-sn-glycerol 3-phosphate  (cytosol_0)
   Genes: Flavobacterium_frigidarium_A3_bc50__testmultiplegenomes.RAST.CDS.3146

70. CDP-diacylglycerol synthetase (n-C16:0) (rxn08309_c0), EC 2.7.7.41
   CTP + 1,2-dihexadecanoyl-sn-glycerol 3-phosphate → PPi + H+ + CDP-1,2-dihexadecanoylglycerol  (cytosol_0)
   Genes: Flavobacterium_frigidarium_A3_bc50__testmultiplegenomes.RAST.CDS.2414

71. palmitoyl-1-acylglycerol-3-phosphate O-acyltransferase (rxn10211_c0), EC 2.3.1.51
   Palmitoyl-CoA + 1-hexadecanoyl-sn-glycerol 3-phosphate → CoA + 1,2-dihexadecanoyl-sn-glycerol 3-phosphate  (cytosol_0)
   Genes: Flavobacterium_frigidarium_A3_bc50__testmultiplegenomes.RAST.CDS.3146

72. Lysophospholipase L1 (2-acylglycerophosphotidate, n-C16:1) (periplasm) (rxn08800_c0), EC 3.1.1.5
   H2O + 1-hexadec-9-enoyl-sn-glycerol 3-phosphate ⇌ 2 H+ + Glycerol-3-phosphate + hexadecenoate  (cytosol_0)
   Genes: Flavobacterium_frigidarium_A3_bc50__testmultiplegenomes.RAST.CDS.2232

73. Lysophospholipase L1 (2-acylglycerophosphotidate, n-C14:0) (periplasm) (rxn08797_c0), EC 3.1.1.5
   H2O + 1-tetradecanoyl-sn-glycerol 3-phosphate ⇌ H+ + Glycerol-3-phosphate + Myristic acid  (cytosol_0)
   Genes: Flavobacterium_frigidarium_A3_bc50__testmultiplegenomes.RAST.CDS.2232

74. Phosphatidylglycerol synthase (n-C18:0) (rxn09113_c0), EC 2.7.8.5
   CDP-1,2-dioctadecanoylglycerol + Glycerol-3-phosphate → CMP + Phosphatidylglycerophosphate dioctadecanoyl  (cytosol_0)
   Genes: unknown gene

75. phosphatidylglycerol phosphate phosphatase (n-C18:0) (rxn09106_c0), EC 3.1.3.27
   Phosphatidylglycerophosphate dioctadecanoyl + H2O → H+ + Phosphatidylglycerol dioctadecanoyl + Phosphate  (cytosol_0)
   Genes: unknown gene

76. stearoyl-cardiolipin synthase (rxn10336_c0)
   2 Phosphatidylglycerol dioctadecanoyl → Stearoylcardiolipin (B. subtilis) + Glycerol  (cytosol_0)
   Genes: unknown gene

77. Lysophospholipase L2 (2-acylglycerophosphoethanolamine, n-C14:0) (rxn08839_c0), EC 3.1.1.5
   H2O + 2-Acyl-sn-glycero-3-phosphoethanolamine tetradecanoyl ⇌ H+ + Glycerophosphoethanolamine + Myristic acid  (cytosol_0)
   Genes: Flavobacterium_frigidarium_A3_bc50__testmultiplegenomes.RAST.CDS.2232

78. Lysophospholipase L1 (2-acylglycerophosphoethanolamine, n-C16:1) (periplasm) (rxn08807_c0), EC 3.1.1.5
   H2O + 1-Acyl-sn-glycero-3-phosphoethanolamine hexadec-9-enoyl ⇌ H+ + Glycerophosphoethanolamine + hexadecenoate  (cytosol_0)
   Genes: Flavobacterium_frigidarium_A3_bc50__testmultiplegenomes.RAST.CDS.2232

79. Lysophospholipase L2 (2-acylglycerophosphoethanolamine, n-C12:0) (rxn08838_c0), EC 3.1.1.5
   H2O + 2-Acyl-sn-glycero-3-phosphoethanolamine dodecanoyl ⇌ H+ + Glycerophosphoethanolamine + ddca  (cytosol_0)
   Genes: Flavobacterium_frigidarium_A3_bc50__testmultiplegenomes.RAST.CDS.2232

80. Lysophospholipase L2 (2-acylglycerophosphoethanolamine, n-C16:0) (rxn08841_c0), EC 3.1.1.5
   H2O + 2-Acyl-sn-glycero-3-phosphoethanolamine (n-C16:0) ⇌ H+ + Palmitate + Glycerophosphoethanolamine  (cytosol_0)
   Genes: Flavobacterium_frigidarium_A3_bc50__testmultiplegenomes.RAST.CDS.2232

81. Lysophospholipase L1 (2-acylglycerophosphoglycerol, n-C16:0) (periplasm) (rxn08813_c0), EC 3.1.1.5
   H2O + 1-Acyl-sn-glycero-3-phosphoglycerol hexadecanoyl ⇌ H+ + Palmitate + Glycerophosphoglycerol  (cytosol_0)
   Genes: Flavobacterium_frigidarium_A3_bc50__testmultiplegenomes.RAST.CDS.2232

82. Lysophospholipase L2 (2-acylglycerophosphoglycerol, n-C16:0) (rxn08848_c0), EC 3.1.1.5
   H2O + 2-Acyl-sn-glycero-3-phosphoglycerol hexadecanoyl ⇌ H+ + Palmitate + Glycerophosphoglycerol  (cytosol_0)
   Genes: Flavobacterium_frigidarium_A3_bc50__testmultiplegenomes.RAST.CDS.2232

83. Lysophospholipase L1 (2-acylglycerophosphoethanolamine, n-C16:0) (periplasm) (rxn08806_c0), EC 3.1.1.5
   H2O + 1-Acyl-sn-glycero-3-phosphoethanolamine hexadecanoyl ⇌ H+ + Palmitate + Glycerophosphoethanolamine  (cytosol_0)
   Genes: Flavobacterium_frigidarium_A3_bc50__testmultiplegenomes.RAST.CDS.2232

84. Lysophospholipase L2 (2-acylglycerophosphoethanolamine, n-C18:1) (rxn08844_c0), EC 3.1.1.5
   H2O + 2-Acyl-sn-glycero-3-phosphoethanolamine octadec-11-enoyl ⇌ H+ + Glycerophosphoethanolamine + octadecenoate  (cytosol_0)
   Genes: Flavobacterium_frigidarium_A3_bc50__testmultiplegenomes.RAST.CDS.2232

85. Lysophospholipase L2 (2-acylglycerophosphoethanolamine, n-C18:0) (rxn08843_c0), EC 3.1.1.5
   H2O + 2-Acyl-sn-glycero-3-phosphoethanolamine (n-C18:0) ⇌ H+ + Glycerophosphoethanolamine + ocdca  (cytosol_0)
   Genes: Flavobacterium_frigidarium_A3_bc50__testmultiplegenomes.RAST.CDS.2232

86. Lysophospholipase L1 (2-acylglycerophosphoethanolamine, n-C14:0) (periplasm) (rxn08804_c0), EC 3.1.1.5
   H2O + 1-Acyl-sn-glycero-3-phosphoethanolamine tetradecanoyl ⇌ H+ + Glycerophosphoethanolamine + Myristic acid  (cytosol_0)
   Genes: Flavobacterium_frigidarium_A3_bc50__testmultiplegenomes.RAST.CDS.2232

87. Lysophospholipase L1 (2-acylglycerophosphoethanolamine, n-C12:0) (periplasm) (rxn08803_c0), EC 3.1.1.5
   H2O + 1-Acyl-sn-glycero-3-phosphoethanolamine dodecanoyl ⇌ H+ + Glycerophosphoethanolamine + ddca  (cytosol_0)
   Genes: Flavobacterium_frigidarium_A3_bc50__testmultiplegenomes.RAST.CDS.2232

88. Lysophospholipase L1 (2-acylglycerophosphoethanolamine, n-C14:1) (periplasm) (rxn08805_c0), EC 3.1.1.5
   H2O + 1-Acyl-sn-glycero-3-phosphoethanolamine tetradec-7-enoyl ⇌ H+ + Glycerophosphoethanolamine + tetradecenoate  (cytosol_0)
   Genes: Flavobacterium_frigidarium_A3_bc50__testmultiplegenomes.RAST.CDS.2232

89. Lysophospholipase L2 (2-acylglycerophosphoethanolamine, n-C16:1) (rxn08842_c0), EC 3.1.1.5
   H2O + 2-Acyl-sn-glycero-3-phosphoethanolamine hexadec-9-enoyl ⇌ H+ + Glycerophosphoethanolamine + hexadecenoate  (cytosol_0)
   Genes: Flavobacterium_frigidarium_A3_bc50__testmultiplegenomes.RAST.CDS.2232

90. Lysophospholipase L1 (2-acylglycerophosphoglycerol, n-C16:1) (periplasm) (rxn08814_c0), EC 3.1.1.5
   H2O + 1-Acyl-sn-glycero-3-phosphoglycerol hexadec-9-enoyl ⇌ H+ + Glycerophosphoglycerol + hexadecenoate  (cytosol_0)
   Genes: Flavobacterium_frigidarium_A3_bc50__testmultiplegenomes.RAST.CDS.2232

91. Glycerophosphodiester phosphodiesterase (Glycerophosphoglycerol) (rxn08669_c0), EC 3.1.4.46
   H2O + Glycerophosphoglycerol → H+ + Glycerol-3-phosphate + Glycerol  (cytosol_0)
   Genes: Flavobacterium_frigidarium_A3_bc50__testmultiplegenomes.RAST.CDS.2647 or Flavobacterium_frigidarium_A3_bc50__testmultiplegenomes.RAST.CDS.535 or Flavobacterium_frigidarium_A3_bc50__testmultiplegenomes.RAST.CDS.866 or Flavobacterium_frigidarium_A3_bc50__testmultiplegenomes.RAST.CDS.2820

92. Lysophospholipase L2 (2-acylglycerophosphoglycerol, n-C12:0) (rxn08845_c0), EC 3.1.1.5
   H2O + 2-Acyl-sn-glycero-3-phosphoglycerol dodecanoyl ⇌ H+ + ddca + Glycerophosphoglycerol  (cytosol_0)
   Genes: Flavobacterium_frigidarium_A3_bc50__testmultiplegenomes.RAST.CDS.2232

93. Lysophospholipase L1 (2-acylglycerophosphoglycerol, n-C12:0) (periplasm) (rxn08810_c0), EC 3.1.1.5
   H2O + 1-Acyl-sn-glycero-3-phosphoglycerol dodecanoyl ⇌ H+ + ddca + Glycerophosphoglycerol  (cytosol_0)
   Genes: Flavobacterium_frigidarium_A3_bc50__testmultiplegenomes.RAST.CDS.2232

94. Lysophospholipase L1 (2-acylglycerophosphoglycerol, n-C18:0) (periplasm) (rxn08815_c0), EC 3.1.1.5
   H2O + 1-Acyl-sn-glycero-3-phosphoglycerol octadecanoyl ⇌ H+ + ocdca + Glycerophosphoglycerol  (cytosol_0)
   Genes: Flavobacterium_frigidarium_A3_bc50__testmultiplegenomes.RAST.CDS.2232

95. Lysophospholipase L2 (2-acylglycerophosphoglycerol, n-C18:0) (rxn08850_c0), EC 3.1.1.5
   H2O + 2-Acyl-sn-glycero-3-phosphoglycerol octadecanoyl ⇌ H+ + ocdca + Glycerophosphoglycerol  (cytosol_0)
   Genes: Flavobacterium_frigidarium_A3_bc50__testmultiplegenomes.RAST.CDS.2232